Clusters of the STRING functional association network
Organism: Hyaloperonospora arabidopsidis Emoy2
Each line gives the genes, then the name.

M4B167_HYAAE, M4B284_HYAAE, M4B847_HYAAE, M4B8U8_HYAAE, M4B8Z0_HYAAE, M4B8Z1_HYAAE, M4B941_HYAAE, M4B984_HYAAE, M4BAI2_HYAAE, M4BBC9_HYAAE, M4BE13_HYAAE, M4BEX5_HYAAE, M4BIE2_HYAAE, M4BIR0_HYAAE, M4BJ65_HYAAE, M4BKL4_HYAAE, M4BLM1_HYAAE, M4BPD9_HYAAE, M4BPZ8_HYAAE, M4BQH0_HYAAE, M4BQS4_HYAAE, M4BRZ0_HYAAE, M4BXN3_HYAAE, M4BXN4_HYAAE, M4BY12_HYAAE, M4BY91_HYAAE, M4C1M1_HYAAE, M4C5G9_HYAAE -> Mixed, incl. Glutathione metabolic process, and Glutathione oxidoreductase activity
M4B167_HYAAE, M4B284_HYAAE, M4B847_HYAAE, M4B8U8_HYAAE, M4B8Z0_HYAAE, M4B8Z1_HYAAE, M4B941_HYAAE, M4B984_HYAAE, M4BBC9_HYAAE, M4BE13_HYAAE, M4BEX5_HYAAE, M4BIE2_HYAAE, M4BIR0_HYAAE, M4BJ65_HYAAE, M4BKL4_HYAAE, M4BPD9_HYAAE, M4BPZ8_HYAAE, M4BQH0_HYAAE, M4BQS4_HYAAE, M4BRZ0_HYAAE, M4BY91_HYAAE, M4C1M1_HYAAE, M4C5G9_HYAAE -> Mixed, incl. Glutathione S-transferase, C-terminal-like, and Glutathione peroxidase
M4B8U8_HYAAE, M4B8Z0_HYAAE, M4B8Z1_HYAAE, M4BBC9_HYAAE, M4BE13_HYAAE, M4BEX5_HYAAE, M4BKL4_HYAAE, M4BPD9_HYAAE, M4BQS4_HYAAE, M4BRZ0_HYAAE -> Mixed, incl. Glutathione peroxidase, and Glutathione disulfide oxidoreductase activity
M4B248_HYAAE, M4B4N3_HYAAE, M4B4Q8_HYAAE, M4B5Y0_HYAAE, M4B869_HYAAE, M4B9J1_HYAAE, M4BCA0_HYAAE, M4BCA1_HYAAE, M4BE64_HYAAE, M4BEY6_HYAAE, M4BFH9_HYAAE, M4BFR0_HYAAE, M4BGQ2_HYAAE, M4BHJ8_HYAAE, M4BHP6_HYAAE, M4BIN2_HYAAE, M4BM08_HYAAE, M4BM19_HYAAE, M4BMA5_HYAAE, M4BMJ1_HYAAE, M4BN03_HYAAE, M4BNH3_HYAAE, M4BPD6_HYAAE, M4BPD7_HYAAE, M4BQ50_HYAAE, M4BSS6_HYAAE, M4BSU3_HYAAE, M4BSV7_HYAAE, M4BYW0_HYAAE, M4C2E7_HYAAE, M4C4E1_HYAAE, M4C4G6_HYAAE -> MAPK cascade, and Protein kinase domain
M4B8U8_HYAAE, M4BEX5_HYAAE, M4BKL4_HYAAE, M4BQS4_HYAAE, M4BRZ0_HYAAE -> Glutathione peroxidase, and Glutathione disulfide oxidoreductase activity
M4B284_HYAAE, M4B847_HYAAE, M4B941_HYAAE, M4B984_HYAAE, M4BIR0_HYAAE, M4BJ65_HYAAE, M4BQH0_HYAAE, M4BY91_HYAAE, M4C1M1_HYAAE, M4C5G9_HYAAE -> Glutathione S-transferase, C-terminal-like, and EF-1 guanine nucleotide exchange domain
M4B248_HYAAE, M4B4N3_HYAAE, M4B4Q8_HYAAE, M4B5Y0_HYAAE, M4B869_HYAAE, M4B9J1_HYAAE, M4BCA0_HYAAE, M4BCA1_HYAAE, M4BE64_HYAAE, M4BFR0_HYAAE, M4BGQ2_HYAAE, M4BHJ8_HYAAE, M4BHP6_HYAAE, M4BM08_HYAAE, M4BM19_HYAAE, M4BMA5_HYAAE, M4BMJ1_HYAAE, M4BNH3_HYAAE, M4BPD6_HYAAE, M4BPD7_HYAAE, M4BQ50_HYAAE, M4BSS6_HYAAE, M4BSU3_HYAAE, M4BSV7_HYAAE, M4BYW0_HYAAE, M4C4G6_HYAAE -> Mixed, incl. MAPK cascade, and Serine-threonine/tyrosine-protein kinase, catalytic domain
M4B847_HYAAE, M4BJ65_HYAAE, M4BQH0_HYAAE, M4C1M1_HYAAE, M4C5G9_HYAAE -> Elongation factor, and Maleylacetoacetate isomerase activity
M4B3E8_HYAAE, M4B3X9_HYAAE, M4BB08_HYAAE, M4BB10_HYAAE, M4BJR0_HYAAE -> Gamma-glutamyl cyclotransferase-like, and Hydrolase activity, acting on carbon-nitrogen (but not peptide) bonds, in cyclic amides
M4B248_HYAAE, M4B4Q8_HYAAE, M4B5Y0_HYAAE, M4B9J1_HYAAE, M4BCA0_HYAAE, M4BCA1_HYAAE, M4BE64_HYAAE, M4BFR0_HYAAE, M4BGQ2_HYAAE, M4BHJ8_HYAAE, M4BM08_HYAAE, M4BM19_HYAAE, M4BMA5_HYAAE, M4BMJ1_HYAAE, M4BPD6_HYAAE, M4BPD7_HYAAE, M4BQ50_HYAAE, M4BSS6_HYAAE, M4BSV7_HYAAE, M4BYW0_HYAAE, M4C4G6_HYAAE -> Mixed, incl. MAPK cascade, and Leucine-rich repeats, typical (most populated) subfamily
M4B4X7_HYAAE, M4BDN3_HYAAE, M4BM87_HYAAE, M4BRU4_HYAAE, M4BRU5_HYAAE, M4BT82_HYAAE, M4BYP8_HYAAE, M4BZK1_HYAAE, M4C218_HYAAE, M4C4K8_HYAAE -> PI5P Regulates TP53 Acetylation, and Peptidyl-threonine modification
M4B4X7_HYAAE, M4BYP8_HYAAE, M4BZK1_HYAAE, M4C218_HYAAE, M4C4K8_HYAAE -> Peptidyl-threonine modification, and PI5P Regulates TP53 Acetylation
M4B3U7_HYAAE, M4B440_HYAAE, M4B4X2_HYAAE, M4B6Q6_HYAAE, M4BB56_HYAAE, M4BB79_HYAAE, M4BB80_HYAAE, M4BC83_HYAAE, M4BC84_HYAAE, M4BCU1_HYAAE, M4BCX7_HYAAE, M4BD59_HYAAE, M4BF66_HYAAE, M4BFL9_HYAAE, M4BG99_HYAAE, M4BI52_HYAAE, M4BJX9_HYAAE, M4BKD2_HYAAE, M4BL21_HYAAE, M4BLS9_HYAAE, M4BN28_HYAAE, M4BNZ6_HYAAE, M4BP28_HYAAE, M4BP29_HYAAE, M4BP89_HYAAE, M4BRQ5_HYAAE, M4BRU0_HYAAE, M4BRU1_HYAAE, M4BRU6_HYAAE, M4BS25_HYAAE, M4BUC1_HYAAE, M4BV36_HYAAE, M4BWX5_HYAAE, M4C195_HYAAE, M4C1Z4_HYAAE, M4C2Q7_HYAAE, M4C4K7_HYAAE, M4C505_HYAAE, M4C581_HYAAE -> Microbody membrane, and acyl-CoA binding
M4B3U7_HYAAE, M4B440_HYAAE, M4B4X2_HYAAE, M4B6Q6_HYAAE, M4BB56_HYAAE, M4BC83_HYAAE, M4BC84_HYAAE, M4BCU1_HYAAE, M4BCX7_HYAAE, M4BD59_HYAAE, M4BF66_HYAAE, M4BFL9_HYAAE, M4BG99_HYAAE, M4BI52_HYAAE, M4BJX9_HYAAE, M4BKD2_HYAAE, M4BL21_HYAAE, M4BLS9_HYAAE, M4BN28_HYAAE, M4BNZ6_HYAAE, M4BP28_HYAAE, M4BP29_HYAAE, M4BP89_HYAAE, M4BRU0_HYAAE, M4BRU1_HYAAE, M4BS25_HYAAE, M4BUC1_HYAAE, M4BV36_HYAAE, M4BWX5_HYAAE, M4C195_HYAAE, M4C1Z4_HYAAE, M4C2Q7_HYAAE, M4C4K7_HYAAE, M4C505_HYAAE -> Microbody membrane, and Mpv17/PMP22
M4B6Q6_HYAAE, M4BC83_HYAAE, M4BC84_HYAAE, M4BCU1_HYAAE, M4BCX7_HYAAE, M4BF66_HYAAE, M4BG99_HYAAE, M4BI52_HYAAE, M4BJX9_HYAAE, M4BKD2_HYAAE, M4BL21_HYAAE, M4BRU0_HYAAE, M4BRU1_HYAAE, M4BS25_HYAAE, M4BV36_HYAAE, M4BWX5_HYAAE, M4C1Z4_HYAAE, M4C4K7_HYAAE, M4C505_HYAAE -> Protein import into peroxisome matrix, and Ether biosynthetic process
M4B248_HYAAE, M4B4Q8_HYAAE, M4B9J1_HYAAE, M4BCA0_HYAAE, M4BCA1_HYAAE, M4BFR0_HYAAE, M4BGQ2_HYAAE, M4BM08_HYAAE, M4BMA5_HYAAE, M4BMJ1_HYAAE, M4BPD6_HYAAE, M4BPD7_HYAAE, M4BSS6_HYAAE, M4BSV7_HYAAE, M4BYW0_HYAAE, M4C4G6_HYAAE -> Mixed, incl. MAPK cascade, and Lipopolysaccharide kinase (Kdo/WaaP) family
M4B6Q6_HYAAE, M4BC83_HYAAE, M4BC84_HYAAE, M4BCX7_HYAAE, M4BG99_HYAAE, M4BJX9_HYAAE, M4BKD2_HYAAE, M4BS25_HYAAE, M4BV36_HYAAE, M4C4K7_HYAAE, M4C505_HYAAE -> Mixed, incl. Protein import into peroxisome matrix, and Ether biosynthetic process
M4BC83_HYAAE, M4BCX7_HYAAE, M4BJX9_HYAAE, M4BS25_HYAAE, M4BV36_HYAAE -> Peroxisomal importomer complex, and SCP2 sterol-binding domain
M4B4Q8_HYAAE, M4B9J1_HYAAE, M4BCA0_HYAAE, M4BCA1_HYAAE, M4BFR0_HYAAE, M4BGQ2_HYAAE, M4BM08_HYAAE, M4BMA5_HYAAE, M4BSS6_HYAAE, M4BSV7_HYAAE, M4BYW0_HYAAE -> Mixed, incl. MAPK cascade, and Lipopolysaccharide kinase (Kdo/WaaP) family
M4BCU1_HYAAE, M4BI52_HYAAE, M4BRU0_HYAAE, M4BRU1_HYAAE, M4BWX5_HYAAE, M4C1Z4_HYAAE -> Protein import into peroxisome matrix
M4B9J1_HYAAE, M4BCA1_HYAAE, M4BM08_HYAAE, M4BSS6_HYAAE, M4BYW0_HYAAE -> Mixed, incl. Mitogen-activated protein (MAP) kinase, conserved site, and Expansin/pollen allergen, DPBB domain
M4B4X2_HYAAE, M4BB56_HYAAE, M4BD59_HYAAE, M4BFL9_HYAAE, M4BLS9_HYAAE, M4BN28_HYAAE, M4BP29_HYAAE, M4BP89_HYAAE, M4BUC1_HYAAE, M4C195_HYAAE -> Class I peroxisomal membrane protein import
M4B4X2_HYAAE, M4BB56_HYAAE, M4BN28_HYAAE, M4BUC1_HYAAE, M4C195_HYAAE -> Class I peroxisomal membrane protein import
M4B3I0_HYAAE, M4BE15_HYAAE, M4BFC8_HYAAE, M4BHS1_HYAAE, M4BLB0_HYAAE, M4BP26_HYAAE, M4BP41_HYAAE, M4BRY2_HYAAE, M4BVY4_HYAAE, M4BVY7_HYAAE, M4BX81_HYAAE, M4BXV7_HYAAE, M4C2B8_HYAAE, M4C2N9_HYAAE, M4C3U2_HYAAE, HaRxL127b, M4C670_HYAAE, M4C6E0_HYAAE -> Choline/Carnitine o-acyltransferase, domain 2, and Alpha-mannosyltransferase
M4B3I0_HYAAE, M4BE15_HYAAE, M4BFC8_HYAAE, M4BHS1_HYAAE, M4BP41_HYAAE, M4BVY4_HYAAE, M4C2B8_HYAAE, HaRxL127b -> Alpha-mannosyltransferase, and Fatty acid ligase activity
M4BLB0_HYAAE, M4BRY2_HYAAE, M4BX81_HYAAE, M4BXV7_HYAAE, M4C3U2_HYAAE -> Choline/Carnitine o-acyltransferase, domain 2
M4B234_HYAAE, M4B3X1_HYAAE, M4B524_HYAAE, M4B542_HYAAE, M4B838_HYAAE, M4B884_HYAAE, M4BAA6_HYAAE, M4BC38_HYAAE, M4BEY9_HYAAE, M4BF68_HYAAE, M4BG97_HYAAE, M4BIN7_HYAAE, M4BIN8_HYAAE, M4BJS6_HYAAE, M4BKS2_HYAAE, M4BLJ8_HYAAE, M4BLJ9_HYAAE, M4BM53_HYAAE, M4BN68_HYAAE, M4BN69_HYAAE, M4BNZ3_HYAAE, M4BQ15_HYAAE, M4BR00_HYAAE, M4BRV7_HYAAE, M4BT03_HYAAE, M4BTD7_HYAAE, M4BTE9_HYAAE, M4BTF0_HYAAE, M4BTH8_HYAAE, M4BUK9_HYAAE, M4BUL0_HYAAE, M4BUM1_HYAAE, M4BVL6_HYAAE, M4BVQ8_HYAAE, M4BXL5_HYAAE, M4BZC5_HYAAE, M4C0Y3_HYAAE, M4C1L9_HYAAE, M4C1S7_HYAAE, M4C333_HYAAE, M4C3J3_HYAAE, M4C4D6_HYAAE, M4C4D7_HYAAE, M4C5E8_HYAAE, M4C5T6_HYAAE, M4C6Y1_HYAAE -> Glycerophospholipid metabolism
M4B234_HYAAE, M4B3X1_HYAAE, M4B524_HYAAE, M4B542_HYAAE, M4B838_HYAAE, M4BAA6_HYAAE, M4BC38_HYAAE, M4BEY9_HYAAE, M4BF68_HYAAE, M4BG97_HYAAE, M4BIN7_HYAAE, M4BIN8_HYAAE, M4BJS6_HYAAE, M4BKS2_HYAAE, M4BLJ8_HYAAE, M4BLJ9_HYAAE, M4BM53_HYAAE, M4BN68_HYAAE, M4BN69_HYAAE, M4BNZ3_HYAAE, M4BQ15_HYAAE, M4BR00_HYAAE, M4BRV7_HYAAE, M4BT03_HYAAE, M4BTE9_HYAAE, M4BTF0_HYAAE, M4BTH8_HYAAE, M4BUK9_HYAAE, M4BUL0_HYAAE, M4BUM1_HYAAE, M4BVL6_HYAAE, M4BXL5_HYAAE, M4BZC5_HYAAE, M4C1L9_HYAAE, M4C1S7_HYAAE, M4C333_HYAAE, M4C3J3_HYAAE, M4C4D6_HYAAE, M4C4D7_HYAAE, M4C5E8_HYAAE -> Glycerophospholipid metabolism
M4B3X1_HYAAE, M4B524_HYAAE, M4B542_HYAAE, M4B838_HYAAE, M4BAA6_HYAAE, M4BC38_HYAAE, M4BEY9_HYAAE, M4BF68_HYAAE, M4BG97_HYAAE, M4BIN8_HYAAE, M4BJS6_HYAAE, M4BKS2_HYAAE, M4BLJ8_HYAAE, M4BLJ9_HYAAE, M4BM53_HYAAE, M4BN68_HYAAE, M4BN69_HYAAE, M4BNZ3_HYAAE, M4BQ15_HYAAE, M4BRV7_HYAAE, M4BT03_HYAAE, M4BTE9_HYAAE, M4BTF0_HYAAE, M4BUK9_HYAAE, M4BUM1_HYAAE, M4BVL6_HYAAE, M4BXL5_HYAAE, M4BZC5_HYAAE, M4C333_HYAAE, M4C3J3_HYAAE, M4C4D6_HYAAE, M4C5E8_HYAAE -> Glycerophospholipid metabolism
M4B524_HYAAE, M4B542_HYAAE, M4BC38_HYAAE, M4BF68_HYAAE, M4BG97_HYAAE, M4BIN8_HYAAE, M4BJS6_HYAAE, M4BLJ9_HYAAE, M4BN68_HYAAE, M4BN69_HYAAE, M4BQ15_HYAAE, M4BRV7_HYAAE, M4BTE9_HYAAE, M4BTF0_HYAAE, M4BUK9_HYAAE, M4BVL6_HYAAE, M4BZC5_HYAAE, M4C4D6_HYAAE -> Glycerophospholipid metabolism
M4BC38_HYAAE, M4BIN8_HYAAE, M4BLJ9_HYAAE, M4BN68_HYAAE, M4BN69_HYAAE, M4BQ15_HYAAE, M4BTE9_HYAAE, M4BTF0_HYAAE, M4BVL6_HYAAE, M4BZC5_HYAAE, M4C4D6_HYAAE -> Mixed, incl. Cytidylyltransferase family, and Phosphatidate phosphatase activity
M4BQ15_HYAAE, M4BTE9_HYAAE, M4BVL6_HYAAE, M4BZC5_HYAAE, M4C4D6_HYAAE -> Mixed, incl. Lipid phosphorylation, and Phosphatidate cytidylyltransferase, eukaryota
M4BC38_HYAAE, M4BIN8_HYAAE, M4BN68_HYAAE, M4BN69_HYAAE, M4BTF0_HYAAE -> Phosphatidate phosphatase activity, and Cytidylyltransferase family
M4B524_HYAAE, M4B542_HYAAE, M4BF68_HYAAE, M4BG97_HYAAE, M4BJS6_HYAAE, M4BRV7_HYAAE -> Membrane bound O-acyl transferase, MBOAT, and Phospholipid/glycerol acyltransferase
M4B3X1_HYAAE, M4B838_HYAAE, M4BAA6_HYAAE, M4BKS2_HYAAE, M4BLJ8_HYAAE, M4BM53_HYAAE, M4BNZ3_HYAAE, M4BUM1_HYAAE, M4BXL5_HYAAE, M4C333_HYAAE, M4C3J3_HYAAE, M4C5E8_HYAAE -> Phospholipase D. Active site motifs., and Synthesis of PS
M4B3X1_HYAAE, M4BAA6_HYAAE, M4BUM1_HYAAE, M4C3J3_HYAAE, M4C5E8_HYAAE -> Synthesis of PS, and Protein autoprocessing
M4BIN7_HYAAE, M4BR00_HYAAE, M4BTH8_HYAAE, M4BUL0_HYAAE, M4C1S7_HYAAE -> Cardiolipin biosynthetic process, and Cytidylyltransferase family
M4B884_HYAAE, M4BTD7_HYAAE, M4BVQ8_HYAAE, M4C0Y3_HYAAE, M4C5T6_HYAAE, M4C6Y1_HYAAE -> Mixed, incl. 1-acylglycerol-3-phosphate O-acyltransferase activity, and GPAT/DHAPAT, C-terminal domain
M4B1J7_HYAAE, M4B4S5_HYAAE, M4B4S6_HYAAE, M4B972_HYAAE, M4B9B3_HYAAE, M4BA67_HYAAE, M4BCG3_HYAAE, M4BFL5_HYAAE, M4BGI7_HYAAE, M4BPB2_HYAAE, M4BUY3_HYAAE, M4BYK2_HYAAE, M4BZA4_HYAAE -> O-acyltransferase activity, and Phosphatidylinositol transfer activity
M4B4S6_HYAAE, M4BA67_HYAAE, M4BCG3_HYAAE, M4BFL5_HYAAE, M4BGI7_HYAAE, M4BPB2_HYAAE, M4BYK2_HYAAE -> Mixed, incl. Phosphatidylinositol transfer activity, and Pseudouridine synthase, RsuA/RluB/E/F, catalytic domain
